Organism: Citrus clementina
Source: MapMan bin assignment (PLAZA 5.0)

Component CstF77/Rna14 (1):
LOC18037970

Component CstF64/Rna15 (1):
LOC18041878

Component CstF50 (1):
LOC18046664

Component ESP1 (1):
- LOC18046763 (proline-rich protein HaeIII subfamily 1)

MapMan bin: RNA processing > RNA 3'-end processing > mRNA polyadenylation > Cleavage Stimulatory Factor (CstF) complex
Identifier: 16.3.1.3
Parent bin: RNA processing > RNA 3'-end processing > mRNA polyadenylation
Child terms with annotated genes: RNA processing > RNA 3'-end processing > mRNA polyadenylation > Cleavage Stimulatory Factor (CstF) complex > component CstF77/Rna14 (1); RNA processing > RNA 3'-end processing > mRNA polyadenylation > Cleavage Stimulatory Factor (CstF) complex > component CstF64/Rna15 (1); RNA processing > RNA 3'-end processing > mRNA polyadenylation > Cleavage Stimulatory Factor (CstF) complex > component CstF50 (1); RNA processing > RNA 3'-end processing > mRNA polyadenylation > Cleavage Stimulatory Factor (CstF) complex > component ESP1 (1)
